# RNA processing > organelle machinery > pre-mRNA splicing > mitochondrial RNA splicing > group-II intron splicing > type-II splicing factor (nMAT3/4)

Organism: Aegilops tauschii
Source: MapMan bin assignment (PLAZA 5.0)

Genes assigned to this bin (2):
- AET7Gv20951300
- AET7Gv21204200

Identifier: 16.11.4.2.1.3
Parent bin: RNA processing > organelle machinery > pre-mRNA splicing > mitochondrial RNA splicing > group-II intron splicing
